D-alanine biosynthesis in Vreelandella andesensis

Class: Amino-acid biosynthesis. Proteins placed by automatic annotation (unreviewed entries).

Sub-pathway: D-alanine from L-alanine
Step 1 of 1: alanine racemase (EC 5.1.1.1). Genes: alr (ELY33_16725, A0A433KEQ4)
  L-alanine = D-alanine [RHEA:20249]
